One subsystem of EMBL GEMs Dysgonomonas macrotermitis DSM 27370, a genome-scale metabolic model of Dysgonomonas macrotermitis DSM 27370: 21 reactions and 26 genes.
The model file names no subsystems; reactions are grouped by the subsystem or pathway that their identifiers have in BiGG, VMH, KEGG or MetaCyc, so a group may be only a fragment of its pathway.

1. Alcohol dehydrogenase (ethanol, NADP), EC 1.1.1.1, 1.1.1.184, 1.1.1.2
   Ethanol + Nicotinamide adenine dinucleotide phosphate ⇌ Acetaldehyde + H+ + Nicotinamide adenine dinucleotide phosphate - reduced  (cytosol)
   Genes: WP_073357271.1

2. Enolase, EC 4.2.1.11
   D-Glycerate 2-phosphate ⇌ H2O + Phosphoenolpyruvate  (cytosol)
   Genes: WP_062181901.1

3. Pyruvate kinase, EC 2.7.1.40
   ADP + H+ + Phosphoenolpyruvate → ATP + Pyruvate  (cytosol)
   Genes: WP_062175506.1 or WP_062182213.1

4. L-lactate dehydrogenase, EC 1.1.1.27
   L-Lactate + Nicotinamide adenine dinucleotide ⇌ H+ + Nicotinamide adenine dinucleotide - reduced + Pyruvate  (cytosol)
   Genes: WP_062176473.1

5. Glucose-1-phosphatase, EC 3.1.3.10
   D-Glucose 1-phosphate + H2O → D-Glucose + Phosphate  (periplasm)
   Genes: WP_062175836.1

6. Phosphoglycerate mutase, EC 5.4.2.12
   D-Glycerate 2-phosphate ⇌ 3-Phospho-D-glycerate  (cytosol)
   Genes: WP_062175299.1 or WP_062176009.1 or WP_062178050.1 or WP_062183020.1

7. Phosphoglycerate kinase, EC 2.7.2.3
   3-Phospho-D-glycerate + ATP ⇌ 3-Phospho-D-glyceroyl phosphate + ADP  (cytosol)
   Genes: WP_062182828.1

8. Glyceraldehyde-3-phosphate dehydrogenase, EC 1.2.1.59
   Glyceraldehyde 3-phosphate + Nicotinamide adenine dinucleotide + Phosphate ⇌ 3-Phospho-D-glyceroyl phosphate + H+ + Nicotinamide adenine dinucleotide - reduced  (cytosol)
   Genes: WP_062181305.1

9. Fructose 6-phosphate aldolase, EC 4.1.2
   D-Fructose 6-phosphate ⇌ Dihydroxyacetone + Glyceraldehyde 3-phosphate  (cytosol)

10. Fructose-bisphosphate aldolase, EC 4.1.2.13
   D-Fructose 1,6-bisphosphate ⇌ Dihydroxyacetone phosphate + Glyceraldehyde 3-phosphate  (cytosol)
   Genes: WP_062180049.1 or WP_087880274.1

11. Triose-phosphate isomerase, EC 5.3.1.1
   Dihydroxyacetone phosphate ⇌ Glyceraldehyde 3-phosphate  (cytosol)
   Genes: WP_062179485.1

12. Fructose-bisphosphatase, EC 3.1.3.11
   D-Fructose 1,6-bisphosphate + H2O → D-Fructose 6-phosphate + Phosphate  (cytosol)
   Genes: WP_062180471.1

13. Phosphofructokinase, EC 2.7.1.11
   ATP + D-Fructose 6-phosphate → ADP + D-Fructose 1,6-bisphosphate + H+  (cytosol)
   Genes: WP_062185027.1

14. Phosphofructokinase (ppi-dependent, EC 2.7.1.90
   D-Fructose 6-phosphate + Diphosphate → D-Fructose 1,6-bisphosphate + H+ + Phosphate  (cytosol)
   Genes: WP_062184898.1

15. Glucose-6-phosphate isomerase, EC 5.3.1.9
   D-Glucose 6-phosphate ⇌ D-Fructose 6-phosphate  (cytosol)
   Genes: WP_062182764.1

16. Glucose-1-phosphatase, EC 3.1.3.10
   D-Glucose 1-phosphate + H2O → D-Glucose + Phosphate  (cytosol)
   Genes: WP_062175836.1

17. Hexokinase (D-glucose:ATP), EC 2.7.1.2
   ATP + D-Glucose → ADP + D-Glucose 6-phosphate + H+  (cytosol)
   Genes: WP_062177749.1 or WP_062182419.1 or WP_073357293.1

18. Glucose-6-phosphate phosphatase, EC 3.1.3.9
   D-Glucose 6-phosphate + H2O → D-Glucose + Phosphate  (cytosol)
   Genes: WP_062177218.1

19. Glycogen phosphorylase
   Glycogen + Phosphate → D-Glucose 1-phosphate  (cytosol)
   Genes: WP_062180371.1 or WP_062180379.1

20. Glucose-1-phosphate adenylyltransferase, EC 2.7.7.27
   ATP + D-Glucose 1-phosphate + H+ → ADPglucose + Diphosphate  (cytosol)

21. Glycogen synthase (ADPGlc), EC 2.4.1.21
   ADPglucose → ADP + Glycogen + H+  (cytosol)
   Genes: WP_062181106.1

Genes: WP_073357271.1, WP_062181901.1, WP_062180049.1, WP_087880274.1, WP_062180471.1, WP_062175836.1, WP_062177218.1, WP_062181305.1, WP_062180371.1, WP_062180379.1, WP_062181106.1, WP_062177749.1, WP_062182419.1, WP_073357293.1, WP_062176473.1, WP_062185027.1, WP_062184898.1, WP_062182764.1, WP_062182828.1, WP_062175299.1, WP_062176009.1, WP_062178050.1, WP_062183020.1, WP_062175506.1, WP_062182213.1, WP_062179485.1

Subsystem: Glycolysis / Gluconeogenesis